Tricarboxylic acid cycle in Collinsella tanakaei YIT 12063

Class: Carbohydrate metabolism. Proteins placed by automatic annotation (unreviewed entries).

Sub-pathway: isocitrate from oxaloacetate
Step 1 of 2: citrate synthase (unknown stereospecificity) (EC 2.3.3.16); citrate (Si)-synthase (EC 2.3.3.1). Genes: HMPREF9452_01465 (G1WJF2)
  oxaloacetate + acetyl-CoA + H2O = citrate + CoA + H(+) [RHEA:16845]
